Pathway: Lysine biosynthesis - Aequorivita ciconiae
KEGG pathway aev00300
Organism: Aequorivita ciconiae (Prokaryotes > Bacteria > Bacteroidota > Aequorivita)
Projected from a reference pathway through KEGG orthologs, so not all of it need apply to this organism.
Class: Metabolism > Amino acid metabolism

Lysine biosynthesis, succinyl-DAP pathway, aspartate => lysine (module M00016, partly present):
1. L-Aspartate => 4-Phospho-L-aspartate. ATP + L-Aspartate <=> ADP + 4-Phospho-L-aspartate (R00480, EC 2.7.2.4). Catalysed by aspartate kinase: EI546_11125.
2. 4-Phospho-L-aspartate => L-Aspartate 4-semialdehyde. L-Aspartate 4-semialdehyde + Orthophosphate + NADP+ <=> 4-Phospho-L-aspartate + NADPH + H+ (R02291, EC 1.2.1.11). Catalysed by aspartate-semialdehyde dehydrogenase: EI546_12270.
3. L-Aspartate 4-semialdehyde => (2S,4S)-4-Hydroxy-2,3,4,5-tetrahydrodipicolinate. L-Aspartate 4-semialdehyde + Pyruvate <=> (2S,4S)-4-Hydroxy-2,3,4,5-tetrahydrodipicolinate + H2O (R10147, EC 4.3.3.7). Catalysed by 4-hydroxy-tetrahydrodipicolinate synthase: EI546_02435.
4. (2S,4S)-4-Hydroxy-2,3,4,5-tetrahydrodipicolinate => 2,3,4,5-Tetrahydrodipicolinate. 2,3,4,5-Tetrahydrodipicolinate + NAD+ + H2O <=> (2S,4S)-4-Hydroxy-2,3,4,5-tetrahydrodipicolinate + NADH + H+ (R04198, EC 1.17.1.8). Catalysed by 4-hydroxy-tetrahydrodipicolinate reductase: dapB (EI546_03105). Alternatively: 2,3,4,5-Tetrahydrodipicolinate + NADP+ + H2O <=> (2S,4S)-4-Hydroxy-2,3,4,5-tetrahydrodipicolinate + NADPH + H+ (R04199, EC 1.17.1.8). Catalysed by 4-hydroxy-tetrahydrodipicolinate reductase: dapB.
5. 2,3,4,5-Tetrahydrodipicolinate => N-Succinyl-2-L-amino-6-oxoheptanedioate. Succinyl-CoA + 2,3,4,5-Tetrahydrodipicolinate + H2O <=> CoA + N-Succinyl-2-L-amino-6-oxoheptanedioate (R04365, EC 2.3.1.117). Catalysed by 2,3,4,5-tetrahydropyridine-2,6-dicarboxylate N-succinyltransferase: EI546_03020.
6. N-Succinyl-2-L-amino-6-oxoheptanedioate <=> N-Succinyl-LL-2,6-diaminoheptanedioate. N-Succinyl-LL-2,6-diaminoheptanedioate + 2-Oxoglutarate <=> N-Succinyl-2-L-amino-6-oxoheptanedioate + L-Glutamate (R04475, EC 2.6.1.17). Catalysed by acetylornithine/N-succinyldiaminopimelate aminotransferase: EI546_02650.
7. N-Succinyl-LL-2,6-diaminoheptanedioate => LL-2,6-Diaminoheptanedioate. Reaction R02734. No gene is listed for this step.
8. LL-2,6-Diaminoheptanedioate <=> meso-2,6-Diaminoheptanedioate (R02735, EC 5.1.1.7). Catalysed by diaminopimelate epimerase: EI546_02610.
9. meso-2,6-Diaminoheptanedioate => L-Lysine. Reaction R00451. No gene is listed for this step.

Further reactions:
meso-2,6-Diaminoheptanedioate => UDP-N-acetylmuramoyl-L-alanyl-gamma-D-glutamyl-meso-2,6-diaminopimelate. ATP + UDP-N-acetylmuramoyl-L-alanyl-D-glutamate + meso-2,6-Diaminoheptanedioate <=> ADP + Orthophosphate + UDP-N-acetylmuramoyl-L-alanyl-gamma-D-glutamyl-meso-2,6-diaminopimelate (R02788, EC 6.3.2.13). Catalysed by UDP-N-acetylmuramoyl-L-alanyl-D-glutamate--2,6-diaminopimelate ligase: EI546_07620.
UDP-N-acetylmuramoyl-L-alanyl-gamma-D-glutamyl-meso-2,6-diaminopimelate => UDP-N-acetylmuramoyl-L-alanyl-D-glutamyl-6-carboxy-L-lysyl-D-alanyl-D-alanine. ATP + UDP-N-acetylmuramoyl-L-alanyl-gamma-D-glutamyl-meso-2,6-diaminopimelate + D-Alanyl-D-alanine <=> ADP + Orthophosphate + UDP-N-acetylmuramoyl-L-alanyl-D-glutamyl-6-carboxy-L-lysyl-D-alanyl-D-alanine (R04617, EC 6.3.2.10). Catalysed by UDP-N-acetylmuramoyl-tripeptide--D-alanyl-D-alanine ligase: EI546_08415.
